KBase model GCF_000230715.2: Glyoxylate and dicarboxylate metabolism
Organism: Natronobacterium gregoryi SP2
7 reactions and 6 genes.
The model file names no subsystems; reactions are grouped by the subsystem or pathway that their identifiers have in BiGG, VMH, KEGG or MetaCyc, so a group may be only a fragment of its pathway.

reaction | equation | compartment | EC | gene rule | PMID
hydrogen-peroxide:hydrogen-peroxide oxidoreductase | 2 H2O2 → 2 H2O + O2 | cytosol | 1.11.1.21, 1.11.1.6 | katG | -
4-hydroxy-2-oxoglutarate glyoxylate-lyase (pyruvate-forming) | 4-Hydroxy-2-oxoglutarate ⇌ Pyruvate + Glyoxalate | cytosol | 4.1.3.16, 4.1.3.42 | NATGR_RS12105 | -
aldehyde dehydrogenase (glyoxylate, NAD) | H2O + NAD + Glyoxalate ⇌ NADH + 2 H+ + Oxalate | cytosol | - | NATGR_RS11290 and NATGR_RS02095 | -
glyoxylate carboxy-lyase (dimerizing; tartronate-semialdehyde-forming) | 2 Glyoxalate + H+ → CO2 + Tartronate semialdehyde | cytosol | 4.1.1.47 | - | -
(R)-Glycerate:NAD+ oxidoreductase | NADH + H+ + Tartronate semialdehyde → NAD + Glycerate | cytosol | 1.1.1.60 | - | -
Formate:NAD+ oxidoreductase | NAD + Formate → NADH + CO2 | cytosol | 1.17.1.9, 1.2.1.2 | NATGR_RS12275 | -
2-Phosphoglycolate phosphohydrolase | H2O + 2-Phosphoglycolate → Phosphate + Glycolate | cytosol | 3.1.3.18 | NATGR_RS14700 | -

Genes: NATGR_RS11290, NATGR_RS02095, katG, NATGR_RS12105, NATGR_RS12275, NATGR_RS14700